MapMan bin: Cell wall organisation > hemicellulose > xyloglucan > biosynthesis > 1,4-beta-glucan synthase (CSLC)
Species: Physcomitrium patens
Database: MapMan bin assignment (PLAZA 5.0)
Identifier: 21.2.1.1.1
Parent bin: Cell wall organisation > hemicellulose > xyloglucan > biosynthesis

Genes assigned to this bin (7):
LOC112275154 LOC112292455 LOC112287030 LOC112295593 LOC112293383 LOC112273888 LOC112278395
